One subsystem of Lelliottia_amnigena_S10_bc10__testmultiplegenomes_RAST_fbamodel_SEED_model (TheMEMOLab/SalmonMicrobialGenomeAtlas_SMGA), a genome-scale metabolic model of Lelliottia amnigena: 8 reactions and 7 genes.
The model file names no subsystems; reactions are grouped by the subsystem or pathway that their identifiers have in BiGG, VMH, KEGG or MetaCyc, so a group may be only a fragment of its pathway.

1. 3 oxo glutaryl acp methyl ester synthase
   Malonyl-acyl-carrierprotein- + Malonyl-acp-methyl-ester <-> CO2 + ACP + 3-Ketoglutaryl-ACP-methyl-ester  (cytosol_0)
   Genes: (Lelliottia_amnigena_S10_bc10__testmultiplegenomes.RAST.CDS.1208 or Lelliottia_amnigena_S10_bc10__testmultiplegenomes.RAST.CDS.1209) or Lelliottia_amnigena_S10_bc10__testmultiplegenomes.RAST.CDS.4719

2. 3-oxo-glutaryl-[acp] methyl ester reductase, EC 1.1.1.100
   NADPH + H+ + 3-Ketoglutaryl-ACP-methyl-ester <-> NADP + 3-Hydroxyglutaryl-ACP-methyl-ester  (cytosol_0)
   Genes: Lelliottia_amnigena_S10_bc10__testmultiplegenomes.RAST.CDS.4717

3. RXN-11477, EC 4.2.1.59
   3-Hydroxyglutaryl-ACP-methyl-ester -> H2O + Enoylglutaryl-ACP-methyl-esters  (cytosol_0)
   Genes: Lelliottia_amnigena_S10_bc10__testmultiplegenomes.RAST.CDS.3721

4. RXN-11478, EC 1.3.1.10
   NADPH + H+ + Enoylglutaryl-ACP-methyl-esters <-> NADP + Glutaryl-ACP-methyl-esters  (cytosol_0)
   Genes: Lelliottia_amnigena_S10_bc10__testmultiplegenomes.RAST.CDS.260

5. RXN-11479, EC 2.3.1.41
   Malonyl-acyl-carrierprotein- + Glutaryl-ACP-methyl-esters -> CO2 + ACP + 3-Ketopimeloyl-ACP-methyl-esters  (cytosol_0)
   Genes: Lelliottia_amnigena_S10_bc10__testmultiplegenomes.RAST.CDS.1209 or Lelliottia_amnigena_S10_bc10__testmultiplegenomes.RAST.CDS.1208

6. 3-oxo-pimeloyl-[acp] methyl ester reductase, EC 1.1.1.100
   NADPH + H+ + 3-Ketopimeloyl-ACP-methyl-esters <-> NADP + 3-hydroxypimeloyl-ACP-methyl-esters  (cytosol_0)
   Genes: Lelliottia_amnigena_S10_bc10__testmultiplegenomes.RAST.CDS.4717

7. RXN-11481, EC 4.2.1.59
   3-hydroxypimeloyl-ACP-methyl-esters -> H2O + Enoylpimeloyl-ACP-methyl-esters  (cytosol_0)
   Genes: Lelliottia_amnigena_S10_bc10__testmultiplegenomes.RAST.CDS.3721

8. biotin synthase, EC 2.8.1.6
   2 S-Adenosyl-L-methionine + L-Cysteine + Dethiobiotin -> L-Alanine + 2 L-Methionine + BIOT + 2 5'-Deoxyadenosine  (cytosol_0)
   Genes: Lelliottia_amnigena_S10_bc10__testmultiplegenomes.RAST.CDS.4308

Genes: Lelliottia_amnigena_S10_bc10__testmultiplegenomes.RAST.CDS.4717, Lelliottia_amnigena_S10_bc10__testmultiplegenomes.RAST.CDS.3721, Lelliottia_amnigena_S10_bc10__testmultiplegenomes.RAST.CDS.260, Lelliottia_amnigena_S10_bc10__testmultiplegenomes.RAST.CDS.1208, Lelliottia_amnigena_S10_bc10__testmultiplegenomes.RAST.CDS.1209, Lelliottia_amnigena_S10_bc10__testmultiplegenomes.RAST.CDS.4719, Lelliottia_amnigena_S10_bc10__testmultiplegenomes.RAST.CDS.4308

Subsystem: biotin biosynthesis I